Organism: Paragemmobacter kunshanensis. Proteins placed by automatic annotation (unreviewed entries).

Member: magnesium chelatase (EC 6.6.1.1). Genes: bchI (G5V65_12145, A0A6M1TNK0), G5V65_12150 (A0A6M1TU45)
  protoporphyrin IX + Mg(2+) + ATP + H2O = Mg-protoporphyrin IX + ADP + phosphate + 3 H(+) [RHEA:13961]
Member: chlorophyllide a reductase (EC 1.3.7.15). Genes: bchZ (G5V65_12085, A0A6M1TTJ9)
  3-deacetyl-3-vinylbacteriochlorophyllide a + 2 oxidized [2Fe-2S]-[ferredoxin] + ADP + phosphate = chlorophyllide a + 2 reduced [2Fe-2S]-[ferredoxin] + ATP + H2O + H(+) [RHEA:37051]
  3-deacetyl-3-(1-hydroxyethyl)bacteriochlorophyllide a + 2 oxidized [2Fe-2S]-[ferredoxin] + ADP + phosphate = 3-devinyl-3-(1-hydroxyethyl)chlorophyllide a + 2 reduced [2Fe-2S]-[ferredoxin] + ATP + H2O + H(+) [RHEA:48948]
  bacteriochlorophyllide a + 2 oxidized [2Fe-2S]-[ferredoxin] + ADP + phosphate = 3-acetyl-3-devinylchlorophyllide a + 2 reduced [2Fe-2S]-[ferredoxin] + ATP + H2O + H(+) [RHEA:48944]
Other members. Genes: bchY (G5V65_12090, A0A6M1TNI8)

Pathway: bacteriochlorophyll biosynthesis (porphyrin-containing compound metabolism) in Paragemmobacter kunshanensis.
